Organism: Sulfitobacter donghicola DSW-25 = KCTC 12864 = JCM 14565. Proteins placed by automatic annotation (unreviewed entries).

Other members. Genes: DSW25_13815 (A0A073IGT1)

Pathway: L-phenylalanine degradation (amino-acid degradation) in Sulfitobacter donghicola DSW-25 = KCTC 12864 = JCM 14565.
